A KEGG organism pathway
Organism: Prunus avium (sweet cherry) (Eukaryotes > Plants > Eudicots > Rose family)
Projected from a reference pathway through KEGG orthologs, so not all of it need apply to this organism.

Reaction sequence 1:
1. Pimeloyl-[acyl-carrier protein] => 8-Amino-7-oxononanoate. Pimeloyl-[acyl-carrier protein] + L-Alanine <=> 8-Amino-7-oxononanoate + Acyl-carrier protein + CO2 (R10124, EC 2.3.1.47). Catalysed by 8-amino-7-oxononanoate synthase: 110748270, 110752294, 110752402, 110764661, 110764669.
2. New starting compound: Pimeloyl-CoA => 8-Amino-7-oxononanoate. Pimeloyl-CoA + L-Alanine <=> 8-Amino-7-oxononanoate + CoA + CO2 (R03210, EC 2.3.1.47). Catalysed by 8-amino-7-oxononanoate synthase: 110748270, 110752294, 110752402, 110764661, 110764669.
3. 8-Amino-7-oxononanoate => 7,8-Diaminononanoate. S-Adenosyl-L-methionine + 8-Amino-7-oxononanoate <=> S-Adenosyl-4-methylthio-2-oxobutanoate + 7,8-Diaminononanoate (R03231, EC 2.6.1.62). Catalysed by bifunctional dethiobiotin synthetase / spermidine---8-amino-7-oxononanoate transaminase: BIO1 (110752549).
4. 7,8-Diaminononanoate => Dethiobiotin. ATP + 7,8-Diaminononanoate + CO2 <=> ADP + Orthophosphate + Dethiobiotin (R03182, EC 6.3.3.3). Catalysed by bifunctional dethiobiotin synthetase / spermidine---8-amino-7-oxononanoate transaminase: BIO1.
5. Dethiobiotin => Biotin. Dethiobiotin + Sulfur donor + 2 S-Adenosyl-L-methionine + 2 e- + 2 H+ <=> Biotin + 2 L-Methionine + 2 5'-Deoxyadenosine (R01078, EC 2.8.1.6). Catalysed by biotin synthase: BIO2 (110760715).

Reaction sequence 2 (genes listed for only part of it):
1. Malonyl-[acyl-carrier protein] => Malonyl-[acp] methyl ester. Reaction R09543. No gene is listed for this step.
2. Malonyl-[acp] methyl ester => 3-Ketoglutaryl-[acp] methyl ester. Malonyl-[acp] methyl ester + Malonyl-[acyl-carrier protein] <=> 3-Ketoglutaryl-[acp] methyl ester + CO2 + Acyl-carrier protein (R10115, EC 2.3.1.179). Catalysed by 3-oxoacyl-[acyl-carrier-protein] synthase II: 110749217, 110764819, 110771735, 110772435, KASI (110774048).
3. 3-Ketoglutaryl-[acp] methyl ester => 3-Hydroxyglutaryl-[acp] methyl ester. 3-Ketoglutaryl-[acp] methyl ester + NADPH + H+ <=> 3-Hydroxyglutaryl-[acp] methyl ester + NADP+ (R10116, EC 1.1.1.100). Catalysed by 3-oxoacyl-[acyl-carrier protein] reductase: 110753097, 110768057, 110771206, 110771825.
4. 3-Hydroxyglutaryl-[acp] methyl ester => Enoylglutaryl-[acp] methyl ester. 3-Hydroxyglutaryl-[acp] methyl ester <=> Enoylglutaryl-[acp] methyl ester + H2O (R10117, EC 4.2.1.59). Catalysed by 3-hydroxyacyl-[acyl-carrier-protein] dehydratase: 110767044, 110774268.
5. Enoylglutaryl-[acp] methyl ester => Glutaryl-[acp] methyl ester. Enoylglutaryl-[acp] methyl ester + NADPH + H+ <=> Glutaryl-[acp] methyl ester + NADP+ (R10118, EC 1.3.1.10). Catalysed by enoyl-[acyl-carrier protein] reductase I: 110770733, 110770952.
6. Glutaryl-[acp] methyl ester => 3-Ketopimeloyl-[acp] methyl ester. Glutaryl-[acp] methyl ester + Malonyl-[acyl-carrier protein] <=> 3-Ketopimeloyl-[acp] methyl ester + CO2 + Acyl-carrier protein (R10119, EC 2.3.1.179). Catalysed by 3-oxoacyl-[acyl-carrier-protein] synthase II: 110749217, 110764819, 110771735, 110772435, KASI.
7. 3-Ketopimeloyl-[acp] methyl ester => 3-Hydroxypimeloyl-[acp] methyl ester. 3-Ketopimeloyl-[acp] methyl ester + NADPH + H+ <=> 3-Hydroxypimeloyl-[acp] methyl ester + NADP+ (R10120, EC 1.1.1.100). Catalysed by 3-oxoacyl-[acyl-carrier protein] reductase: 110753097, 110768057, 110771206, 110771825.
8. 3-Hydroxypimeloyl-[acp] methyl ester => Enoylpimeloyl-[acp] methyl ester. 3-Hydroxypimeloyl-[acp] methyl ester <=> Enoylpimeloyl-[acp] methyl ester + H2O (R10121, EC 4.2.1.59). Catalysed by 3-hydroxyacyl-[acyl-carrier-protein] dehydratase: 110767044, 110774268.
9. Enoylpimeloyl-[acp] methyl ester => Pimeloyl-[acyl-carrier protein] methyl ester. Enoylpimeloyl-[acp] methyl ester + NADPH + H+ <=> Pimeloyl-[acyl-carrier protein] methyl ester + NADP+ (R10122, EC 1.3.1.10). Catalysed by enoyl-[acyl-carrier protein] reductase I: 110770733, 110770952.
10. Pimeloyl-[acyl-carrier protein] methyl ester => Pimeloyl-[acyl-carrier protein]. Reaction R09725. No gene is listed for this step.

Further reactions:
* 8-Amino-7-(carboxyamino)nonanoate => Dethiobiotin. 8-Amino-7-(carboxyamino)nonanoate + ATP <=> Dethiobiotin + ADP + Orthophosphate (R12934, EC 6.3.3.3). Catalysed by bifunctional dethiobiotin synthetase / spermidine---8-amino-7-oxononanoate transaminase: BIO1.
* 8-Amino-7-oxononanoate => 7,8-Diaminononanoate. Spermidine + 8-Amino-7-oxononanoate <=> N-(3-Aminopropyl)-4-aminobutanal + 7,8-Diaminononanoate (R13517, EC 2.6.1.127). Catalysed by bifunctional dethiobiotin synthetase / spermidine---8-amino-7-oxononanoate transaminase: BIO1.
* Biotin => Biotinyl-5'-AMP. ATP + Biotin <=> Diphosphate + Biotinyl-5'-AMP (R01074, EC 6.3.4.10, 6.3.4.11, 6.3.4.15, 6.3.4.9). Catalysed by biotin---protein ligase: 110753343.
* Biotinyl-5'-AMP => Holo-[carboxylase]. Biotinyl-5'-AMP + Apo-[carboxylase] <=> AMP + Holo-[carboxylase] (R05145, EC 6.3.4.10, 6.3.4.11, 6.3.4.15, 6.3.4.9). Catalysed by biotin---protein ligase: 110753343.

This pathway is Biotin metabolism - Prunus avium (sweet cherry).
KEGG pathway pavi00780
Class: Metabolism > Metabolism of cofactors and vitamins

Biotin (vitamin H or vitamin B7) is the essential cofactor of biotin-dependent carboxylases, such as pyruvate carboxylase and acetyl-CoA carboxylase. Mammals cannot synthesize biotin, while in bacteria, fungi, and plants it is synthesized from pimelate thioester through different pathways. In E. coli and many organisms, pimelate thioester is derived from malonyl-ACP. The pathway starts with the methylation to malonyl-ACP methyl ester, followed by the fatty acid chain elongation cycle to form pimeloyl-ACP methyl ester, which is then demethylated to form pimeloyl-ACP. Pimeloyl-ACP is converted to biotin through the final four steps in the biotin bicyclic ring assembly, which are conserved among biotin-producing organisms. In B. subtilis, biotin is derived from pimeloyl-ACP formed by oxidative cleavage of long-chain acyl-ACPs. Some bacteria synthesize biotin from pimeloyl-CoA derived from pimelate. Biotin is covalently attached to biotin-dependent carboxylase by biotin protein ligase, also known as holocarboxylase synthase in mammals, to form an active holocarboxylase. After degradation of the biotinylated carboxylase into biocytin, it is further degraded by biotinidase to release free biotin, which is recycled in holocarboxylase synthesis. Biotin is catabolized by beta-oxidation of the valeric acid side chain or oxidation of sulfur in the heterocyclic ring.

Modules complete in this genome:
* Biotin biosynthesis, pimeloyl-ACP/CoA => biotin (M00123)
